Organism: Chryseobacterium populi. Proteins placed by automatic annotation (unreviewed entries).

Sub-pathway: 3-deoxy-D-manno-octulosonate from D-ribulose 5-phosphate
Step 2 of 3: 3-deoxy-8-phosphooctulonate synthase (EC 2.5.1.55). Genes: PMI13_04134 (J3CAB9)
  D-arabinose 5-phosphate + phosphoenolpyruvate + H2O = 3-deoxy-alpha-D-manno-2-octulosonate-8-phosphate + phosphate [RHEA:14053]

Pathway: 3-deoxy-D-manno-octulosonate biosynthesis (carbohydrate biosynthesis) in Chryseobacterium populi.
